Methane metabolism - Paenilisteria newyorkensis
KEGG pathway lnw00680
Organism: Paenilisteria newyorkensis (Prokaryotes > Bacteria > Bacilli > Paenilisteria)
Genes are placed on KEGG's reference pathway by orthology. The organism may not use every step.
Class: Metabolism > Energy metabolism

Serine biosynthesis, glycerate-3P => serine (module M00020, partly present):
1) 3-Phospho-D-glycerate => 3-Phosphonooxypyruvate. 3-Phospho-D-glycerate + NAD+ <=> 3-Phosphonooxypyruvate + NADH + H+ (R01513, EC 1.1.1.95). Catalysed by D-3-phosphoglycerate dehydrogenase / 2-oxoglutarate reductase: OTR81_05210.
2) 3-Phosphonooxypyruvate => O-Phospho-L-serine. O-Phospho-L-serine + 2-Oxoglutarate <=> 3-Phosphonooxypyruvate + L-Glutamate (R04173, EC 2.6.1.52). Catalysed by phosphoserine aminotransferase: serC (OTR81_05205).
3) O-Phospho-L-serine => L-Serine. Reaction R00582. No gene is listed for this step.

Further reactions:
- Glycine => L-Serine. 5,10-Methylenetetrahydrofolate + Glycine + H2O <=> Tetrahydrofolate + L-Serine (R00945, EC 2.1.2.1). Catalysed by glycine hydroxymethyltransferase: OTR81_02400.
- 2-Phospho-D-glycerate <=> Phosphoenolpyruvate. 2-Phospho-D-glycerate <=> Phosphoenolpyruvate + H2O (R00658, EC 4.2.1.11). Catalysed by enolase 1/2/3: eno (OTR81_01550).
- Acetate <=> Acetyl phosphate. ATP + Acetate <=> ADP + Acetyl phosphate (R00315, EC 2.7.2.1). Catalysed by acetate kinase: OTR81_11735.
- Acetyl phosphate <=> Acetyl-CoA. Acetyl-CoA + Orthophosphate <=> CoA + Acetyl phosphate (R00230, EC 2.3.1.8). Catalysed by phosphate acetyltransferase: pta (OTR81_00615).
- Acetate <=> Acetyl-CoA. ATP + Acetate + CoA <=> AMP + Diphosphate + Acetyl-CoA (R00235, EC 6.2.1.1). Catalysed by acetyl-CoA synthetase: OTR81_06355.
- D-Fructose 1,6-bisphosphate => D-Fructose 6-phosphate. D-Fructose 1,6-bisphosphate + H2O <=> D-Fructose 6-phosphate + Orthophosphate (R00762, EC 3.1.3.11). Catalysed by fructose-1,6-bisphosphatase III: OTR81_00450.
- D-Fructose 6-phosphate => D-Fructose 1,6-bisphosphate. ATP + D-Fructose 6-phosphate <=> ADP + D-Fructose 1,6-bisphosphate (R00756, EC 2.7.1.11). Catalysed by 6-phosphofructokinase 1: pfkA (OTR81_11825).
- L-Serine => 5,10-Methylenetetrahydromethanopterin. L-Serine + 5,6,7,8-Tetrahydromethanopterin <=> 5,10-Methylenetetrahydromethanopterin + Glycine + H2O (R09099, EC 2.1.2.1). Catalysed by glycine hydroxymethyltransferase: OTR81_02400.
- 2-Phospho-D-glycerate <=> 3-Phospho-D-glycerate (R01518, EC 5.4.2.11, 5.4.2.12). Catalysed by 2,3-bisphosphoglycerate-dependent phosphoglycerate mutase: gpmA (OTR81_08715); 2,3-bisphosphoglycerate-independent phosphoglycerate mutase: gpmI (OTR81_01555).
- Formate => CO2. Formate + NAD+ <=> H+ + CO2 + NADH (R00519, EC 1.17.1.9). Catalysed by formate dehydrogenase major subunit: fdhF (OTR81_02975).
- S-(Hydroxymethyl)glutathione => S-Formylglutathione. S-(Hydroxymethyl)glutathione + NAD+ <=> S-Formylglutathione + NADH + H+ (R06983, EC 1.1.1.284). Catalysed by S-(hydroxymethyl)glutathione dehydrogenase / alcohol dehydrogenase: OTR81_06600.
- S-Formylglutathione => Formate. S-Formylglutathione + H2O <=> Formate + Glutathione (R00527, EC 3.1.2.12). Catalysed by S-formylglutathione hydrolase: fghA (OTR81_06595).
